L-proline biosynthesis in Gopherus evgoodei

Class: Amino-acid biosynthesis. Proteins placed by automatic annotation (unreviewed entries).

Sub-pathway: L-glutamate 5-semialdehyde from L-ornithine
Step 1 of 1: ornithine aminotransferase (EC 2.6.1.13). Genes: OAT (A0A8C4Y362)
  a 2-oxocarboxylate + L-ornithine = L-glutamate 5-semialdehyde + an L-alpha-amino acid [RHEA:13877]
  L-ornithine + 2-oxoglutarate = L-glutamate 5-semialdehyde + L-glutamate [RHEA:25160]

Sub-pathway: L-proline from L-glutamate 5-semialdehyde
Step 1 of 1: pyrroline-5-carboxylate reductase (EC 1.5.1.2). Genes: PYCR3 (A0A8C4YK40), PYCR1 (A0A8C5EXT9)
  L-proline + NAD(+) = (S)-1-pyrroline-5-carboxylate + NADH + 2 H(+) [RHEA:14105]
  L-proline + NADP(+) = (S)-1-pyrroline-5-carboxylate + NADPH + 2 H(+) [RHEA:14109]
